A KEGG organism pathway
Organism: Candidatus Annandia pinicola (Prokaryotes > Bacteria > Enterobacteria > Annandia)
Projected from a reference pathway through KEGG orthologs, so not all of it need apply to this organism.
Only part of this genome's gene assignments is listed here.

## Genes
* secA (GFK87_00247): preprotein translocase subunit SecA [K03070; EC 7.4.2.8]
* GFK87_00029: hypothetical protein [K03073]
* secY (GFK87_00279): preprotein translocase subunit SecY [K03076]
* ffh (GFK87_00213): signal recognition particle subunit SRP54 [K03106; EC 3.6.5.4]
* yidC (GFK87_00320): YidC/Oxa1 family membrane protein insertase [K03217]

This pathway is Bacterial secretion system - Candidatus Annandia pinicola.
KEGG pathway apin03070
Class: Environmental Information Processing > Membrane transport

Gram-negative bacteria secrete a wide range of proteins whose functions include biogenesis of organelles, such as pilli and flagella, nutrient acquisition, virulence, and efflux of drugs and other toxins. Six distinct secretion systems have been shown to mediate protein export through the inner and outer membranes of Gram-negative bacteria. These pathways are highly conserved throughout the Gram-negative bacterial species. In Gram-positive bacteria, secreted proteins are commonly translocated across the single membrane by the Sec pathway or the two-arginine (Tat) pathway.
